Glycolysis in Mycolicibacterium tusciae

Class: Carbohydrate degradation. Proteins placed by automatic annotation (unreviewed entries).

Sub-pathway: D-glyceraldehyde 3-phosphate and glycerone phosphate from D-glucose
Step 2 of 4: glucose-6-phosphate isomerase (EC 5.3.1.9). Genes: pgi (BST47_16260, A0A1X0JNF8)
  alpha-D-glucose 6-phosphate = beta-D-fructose 6-phosphate [RHEA:11816]
Step 3 of 4: 6-phosphofructokinase (EC 2.7.1.11); tagatose-6-phosphate kinase (EC 2.7.1.144). Genes: pfkA (BST47_13180, A0A1X0JQ99)
  beta-D-fructose 6-phosphate + ATP = beta-D-fructose 1,6-bisphosphate + ADP + H(+) [RHEA:16109]
  D-tagatofuranose 6-phosphate + ATP = D-tagatofuranose 1,6-bisphosphate + ADP + H(+) [RHEA:12420]
Step 4 of 4: fructose-bisphosphate aldolase (EC 4.1.2.13). Genes: BST47_04800 (A0A1X0JY32)
  beta-D-fructose 1,6-bisphosphate = D-glyceraldehyde 3-phosphate + dihydroxyacetone phosphate [RHEA:14729]

Sub-pathway: D-glyceraldehyde 3-phosphate from glycerone phosphate
Step 1 of 1: triose-phosphate isomerase (EC 5.3.1.1). Genes: tpiA (BST47_01580, A0A1X0K0E8)
  D-glyceraldehyde 3-phosphate = dihydroxyacetone phosphate [RHEA:18585]

Sub-pathway: pyruvate from D-glyceraldehyde 3-phosphate
Step 2 of 5: phosphoglycerate kinase (EC 2.7.2.3). Genes: pgk (BST47_01585, A0A1X0K0X8)
  (2R)-3-phosphoglycerate + ATP = (2R)-3-phospho-glyceroyl phosphate + ADP [RHEA:14801]
Step 3 of 5: phosphoglycerate mutase (2,3-diphosphoglycerate-dependent) (EC 5.4.2.11); phosphoglycerate mutase (2,3-diphosphoglycerate-independent) (EC 5.4.2.12). Genes: gpmA (BST47_05555, A0A1X0JZA0)
  (2R)-2-phosphoglycerate = (2R)-3-phosphoglycerate [RHEA:15901]
Step 4 of 5: phosphopyruvate hydratase (EC 4.2.1.11). Genes: eno (BST47_16790, A0A1X0JNU8)
  (2R)-2-phosphoglycerate = phosphoenolpyruvate + H2O [RHEA:10164]
Step 5 of 5: pyruvate kinase (EC 2.7.1.40). Genes: BST47_10775 (A0A1X0JUG9)
  pyruvate + ATP = phosphoenolpyruvate + ADP + H(+) [RHEA:18157]

Not placed at a step:
Other members. Genes: BST47_27165 (A0A1X0JG09), BST47_16810 (A0A1X0JMT5)
